Lmntd1
Organism: Mus musculus (translated from human by orthology)
Identifier: Q9D4C1
Protein name: Lamin tail domain-containing protein 1

Regulation collected from pathway and interaction resources:
Ar (Androgen receptor) regulates transcription of Lmntd1 [HTRIdb; PMID 20610535]